Organism: Roseinatronobacter ekhonensis. Proteins placed by automatic annotation (unreviewed entries).

Sub-pathway: XMP from IMP
Step 1 of 1: IMP dehydrogenase (EC 1.1.1.205). Genes: guaB_2 (ROE7235_01298, A0A3B0MPJ1)
  IMP + NAD(+) + H2O = XMP + NADH + H(+) [RHEA:11708]

Pathway: XMP biosynthesis via de novo pathway (purine metabolism) in Roseinatronobacter ekhonensis.
